UMP biosynthesis via salvage pathway in Clostridium lentum

Class: Pyrimidine metabolism. Proteins placed by automatic annotation (unreviewed entries).

Sub-pathway: UMP from uracil
Step 1 of 1: uracil phosphoribosyltransferase (EC 2.4.2.9). Genes: upp (H8R92_07615, A0A8I0DPA3)
  UMP + diphosphate = 5-phospho-alpha-D-ribose 1-diphosphate + uracil [RHEA:13017]

Sub-pathway: UMP from uridine
Step 1 of 1: uridine/cytidine kinase (EC 2.7.1.48). Genes: udk (H8R92_05805, A0A8I0DLA0)
  cytidine + ATP = CMP + ADP + H(+) [RHEA:24674]
  uridine + ATP = UMP + ADP + H(+) [RHEA:16825]
